# Nutrient uptake > metal homeostasis > iron > chelation-based strategy uptake

Organism: Setaria italica
Source: MapMan bin assignment (PLAZA 5.0)

Nutrient uptake > metal homeostasis > iron > chelation-based strategy uptake > phytosiderophore biosynthesis (9):
- Seita.2G440200
- Seita.1G137500
- Seita.3G089100
- Seita.3G354100
- Seita.6G028100
- Seita.9G429600
- Seita.3G088800
- Seita.9G476100
- Seita.9G045300

Nutrient uptake > metal homeostasis > iron > chelation-based strategy uptake > ferric cation-chelator transporter (YSL) (25):
Seita.1G118000, Seita.1G118100, Seita.1G118200, Seita.1G244400, Seita.1G254100, Seita.1G254200, Seita.1G254300, Seita.3G017800, Seita.3G296500, Seita.3G296600, Seita.5G003400, Seita.5G367600, Seita.6G107000, Seita.7G075600, Seita.7G075800, Seita.7G075900, Seita.7G172700, Seita.7G172800, Seita.7G172900, Seita.7G173000, Seita.7G173200, Seita.7G185000, Seita.7G185100, Seita.7G232300, Seita.7G232400

Identifier: 25.4.2.2
Parent bin: Nutrient uptake > metal homeostasis > iron
Child terms with annotated genes: Nutrient uptake > metal homeostasis > iron > chelation-based strategy uptake > phytosiderophore biosynthesis (9); Nutrient uptake > metal homeostasis > iron > chelation-based strategy uptake > ferric cation-chelator transporter (YSL) (25)
